Regulation of actin cytoskeleton - Seriola lalandi dorsalis (Yellowtail amberjack)
KEGG pathway slal04810
Organism: Seriola lalandi dorsalis (Yellowtail amberjack) (Eukaryotes > Animals > Fishes > other Teleostei)
Projected from a reference pathway through KEGG orthologs, so not all of it need apply to this organism.
Class: Cellular Processes > Cell motility

Interactions and regulation (reference wiring, genes placed by orthology):
* 1-Acyl-sn-glycerol 3-phosphate activates lpar2a group (lpar2a, 111655943 [LPAR1], 111673433 [LPAR2], 111668872 [LPAR4]).
* lpar2a group activates gna12a/gna13b/111673547 [GNA13].
* gna12a/gna13b/111673547 [GNA13] activates arhgef1/arhgef12a/111673222 [ARHGEF12].
* arhgef1/arhgef12a/111673222 [ARHGEF12] activates rhoab group (rhoab, 111658866 [RHOA], 111660814 [RHOA], 111662291 [RHOA], 111669019 [RHOA], 111669021 [RHOA]).
* rhoab group activates rock1 group (rock1, 111653387 [ROCK2], 111656293 [ROCK2], 111661385 [ROCK2], 111673732 [ROCK2]) and diaph1/diaph2.
* rhoab group inhibits rac1a group (rac1a, rac3b, 111667536 [RAC1], 111671871 [RAC2]).
* rac1a group activates iqgap1/iqgap3/iqgap2, baiap2a/baiap2b/111652192 [BAIAP2] and pak1 group (pak1, pak4, pak5, pak6, pak6b, 111650706 [PAK2], 111652514 [PAK2], 111665874 [PAK2], 111666241 [PAK3]).
* rac1a group inhibits the complex of abi2/111659550 [ABI2] + nckap1/nckap1l + cyfip1/cyfip2.
* pak1 group phosphorylates arhgef6/arhgef7a/arhgef7b and limk1a/limk2/111647479 [LIMK1].
* pak1 group inhibits mylka group (mylka, mylk5, mylk4a, mylk4b, 111657114 [MYLK]) by phosphorylation.
* arhgef6/arhgef7a/arhgef7b activates git1 and rac1a group.
* arhgef6/arhgef7a/arhgef7b inhibits arhgef1/arhgef12a/111673222 [ARHGEF12].
* git1 inhibits pxnb/111670942 [PXN].
* mylka group phosphorylates myl2b group (myl2b, myl2a, myl7, myl9b, myl10, myl12.1, myl12.2, mylpfb, mylpfa, 111644702 [MYL5], 111649228 [MYL5], 111651358 [MYL5]).
* limk1a/limk2/111647479 [LIMK1] inhibits cfl2/cfl1/cfl1l by phosphorylation.
* The complex of abi2/111659550 [ABI2] + nckap1/nckap1l + cyfip1/cyfip2 inhibits the complex of wasf1 + brk1.
* The complex of wasf1 + brk1 activates actr2b group (actr2b, actr2a, arpc1a, arpc2, arpc3, arpc4, arpc4l, arpc5b, 111647195 [ACTR2], 111651178 [ACTR3], 111663445 [ACTR3], 111665237 [ACTR3], 111663305 [ARPC1A_B], 111667247 [ARPC1A_B], 111648408 [ARPC5]).
* baiap2a/baiap2b/111652192 [BAIAP2] activates wasf2.
* wasf2 activates actr2b group.
* rock1 group activates myl2b group.
* rock1 group phosphorylates slc9a1a/111649465 [SLC9A1], pip5k1ba group (pip5k1ba, pip5k1ab, pip5k1ca, pip5k1bb, pip4k2b, pip4k2aa, pip4k2ca, pikfyve, 111657570 [PIP5K], 111658892 [PIP5K], 111667829 [PIP4K2]) and limk1a/limk2/111647479 [LIMK1].
* rock1 group inhibits ppp1cc group (ppp1cc, ppp1cab, ppp1caa, ppp1r12a, ppp1r12b, ppp1r12c, 111651017 [PPP1C], 111661496 [PPP1C], 111665361 [PPP1C], 111670459 [PPP1C], 111666970 [PPP1R12A]) by phosphorylation.
* pip5k1ba group is linked to vcl/111658188 [VCL] and actn4/actn1 via 1-Phosphatidyl-D-myo-inositol 4,5-bisphosphate/1-Phosphatidyl-1D-myo-inositol 3,4-bisphosphate.
* slc9a1a/111649465 [SLC9A1] activates ezra group (ezra, ezrb, ezr, msna, 111665370 [RDX], 111646431 [MSN]).
* ppp1cc group inhibits myl2b group by dephosphorylation.
* diaph1/diaph2 activates pfn2/111651948 [PFN]/111654148 [PFN].
* cxcl12a/cxcl12b activates cxcr4b/111666497 [CXCR4]/111668384 [CXCR4].
* cxcr4b/111666497 [CXCR4]/111668384 [CXCR4] activates gna12a/gna13b/111673547 [GNA13].
* f2 activates f2r/111666761 [F2R].
* f2r/111666761 [F2R] activates gna12a/gna13b/111673547 [GNA13].
* ins/111664630 [INS]/111672131 [INS] activates egfra group (egfra, fgfr1a, fgfr1b, fgfr2, fgfr3, fgfr4, pdgfra, pdgfrb, 111647380 [EGFR], 111665471 [FGFR1], 111671142 [PDGFRB]).
* egfra group activates sos1/sos2.
* sos1/sos2 activates hrasa group (hrasa, kras, rras2, rras, mrasa, 111649083 [KRAS], 111659477 [RRAS2]).
* hrasa group activates araf group (araf, braf, raf1a, mos), pik3cb group (pik3cb, pik3cd, pik3r1, pik3r2, pik3r3b, 111661265 [PIK3CA_B_D], 111671654 [PIK3CA_B_D], 111673607 [PIK3CA_B_D], 111649932 [PIK3R1_2_3], 111651451 [PIK3R1_2_3], 111670553 [PIK3R1_2_3]) and arhgef6.
* araf group phosphorylates map2k1/map2k2b/map2k2a.
* map2k1/map2k2b/map2k2a phosphorylates mapk3/mapk1.
* mapk3/mapk1 inhibits rock1 group by phosphorylation.
* arhgef6 activates rac1a group.
* egf group (egf, fgf1a, fgf2, fgf24, fgf20b, fgf18a, fgf17, fgf10a, fgf10b, fgf22, fgf16, fgf5, fgf7, fgf8b, fgf4, fgf3, fgf8a, fgf19, fgf21, fgf23, pdgfab, pdgfba, pdgfc, pdgfd, 111672059 [FGF1], 111652838 [FGF], 111660017 [FGF], 111663462 [FGF], 111663602 [FGF], 111666097 [FGF], 111666059 [FGF23], 111673426 [PDGFA]) activates egfra group.
* 111652560 [FN1]/111668768 [FN1] activates itga1 group (itga1, itga2.2, itga2b, itga3b, itga4, itga5, itga6a, itga7, itga8, itga9, itga10, itga11a, itgav, itgb1a, itgb2, itgb3, itgb3a, itgb4, itgb5, itgb6, 111665388 [ITGA3], 111668658 [ITGA5], 111648309 [ITGA6], 111671107 [ITGA6], 111655057 [ITGA11], 111660400 [ITGAL], 111660426 [ITGAL], 111658703 [ITGAM], 111668415 [ITGB1]).
* itga1 group activates src and the complex of crkl/crk/111656071 [CRK] + bcar1 + ptk2aa/111657213 [PTK2].
* src phosphorylates arhgap35b/arhgap35a.
* arhgap35b/arhgap35a inhibits rhoab group.
* The complex of crkl/crk/111656071 [CRK] + bcar1 + ptk2aa/111657213 [PTK2] activates dock1.
* dock1 activates rac1a group.
* Acetylcholine activates bdkrb1 group (bdkrb1, chrm2a, chrm3a, chrm3b, chrm4a, chrm5b, chrm5a, 111645255 [BDKRB2], 111649440 [BDKRB2], 111657398 [BDKRB2], 111657402 [BDKRB2], 111657410 [BDKRB2], 111671210 [CHRM2], 111651267 [CHRM4], 111669615 [CHRM4]).
* bdkrb1 group activates gng12b/111645811 [GNG12]/111661236 [GNG12].
* gng12b/111645811 [GNG12]/111661236 [GNG12] activates fgd1/fgd and pak1 group.
* fgd1/fgd activates cdc42 group (cdc42, cdc42l, 111654176 [CDC42], 111665702 [CDC42]).
* cdc42 group activates pak1 group, iqgap1/iqgap3/iqgap2, 111668360 [DIAPH3] and wasla/111663662 [WASL]/111667708 [WASL].
* 111668360 [DIAPH3] activates baiap2a/baiap2b/111652192 [BAIAP2].
* baiap2a/baiap2b/111652192 [BAIAP2] activates enah.
* wasla/111663662 [WASL]/111667708 [WASL] activates actr2b group.
* kng1 activates bdkrb1 group.
* c5 group (c5, c6.2, c8a, c8b, c8g, c9, 111644609 [C7], 111669342 [C7]) activates akt3a group (akt3a, akt3b, akt2, akt1, 111653974 [AKT]).
* akt3a group activates rgcc/111652032 [RGCC] by phosphorylation.
* rgcc/111652032 [RGCC] activates rhoab group.
* vav3a group (vav3a, vav2, vav1, 111655888 [VAV], 111657801 [TIAM1]) is linked to pik3cb group via Phosphatidylinositol-3,4,5-trisphosphate.
* vav3a group activates rac1a group.
* apc/apc2 activates spata13/arhgef4.
* spata13/arhgef4 activates rac1a group.
* actb2/actb1/111651354 [ACTB_G1] binds actr2b group.
* cyribb/cyria/fam49al inhibits rac1a group.
* actb2/actb1/111651354 [ACTB_G1] binds cfl2/cfl1/cfl1l, pfn2/111651948 [PFN]/111654148 [PFN] and tmsb4x/tmsb2/111665347 [TMSB4].
* ssh2b group (ssh2b, ssh2a, ssh1a, ssh1b, 111646540 [SSH]) dephosphorylates cfl2/cfl1/cfl1l.
* myh10 group (myh10, myh11a, 111644857 [MYH9s], 111659755 [MYH9s], 111662461 [MYH9s], 111662481 [MYH9s]) binds actb2/actb1/111651354 [ACTB_G1] and myl2b group.
* vcl/111658188 [VCL] is linked to pip5k1ba group via 1-Phosphatidyl-D-myo-inositol 4,5-bisphosphate/1-Phosphatidyl-1D-myo-inositol 3,4-bisphosphate.
* pip5k1ba group inhibits gsna group (gsna, scinlb, scinla, 111646092 [GSN]).

Genes:
* src (111644184): proto-oncogene tyrosine-protein kinase Src isoform X1 [K05704; EC 2.7.10.2]
* pdgfra (111644345): platelet-derived growth factor receptor alpha [K04363; EC 2.7.10.1]
* rgcc (111644568): regulator of cell cycle RGCC [K26108]
* nckap1 (111644604): nck-associated protein 1 isoform X1 [K05750]
* 111644609: complement component 7 [K03996]
* fgf2 (111644654): fibroblast growth factor 2 [K18497]
* fgf24 (111644663): fibroblast growth factor [K04358]
* 111644702: myosin regulatory light chain 5 [K12753]
* iqgap3 (111644710): ras GTPase-activating-like protein IQGAP3 [K05767]
* 111644857: myosin-11-like [K10352]
* fgfr1a (111644951): fibroblast growth factor receptor 1-A-like isoform X1 [K04362; EC 2.7.10.1]
* pxnb (111644953): paxillin [K05760]
* 111645255: B2 bradykinin receptor-like [K03916]
* akt3a (111645313): RAC-gamma serine\/threonine-protein kinase [K04456; EC 2.7.11.1]
* arpc5b (111645396): actin-related protein 2/3 complex subunit 5 [K05754]
* 111645811: guanine nucleotide-binding protein G(I)/G(S)/G(O) subunit gamma-12-like [K04347]
* 111646092: gelsolin-like [K05768]
* 111646431: moesin-like isoform X1 [K05763]
* fgf20b (111646443): fibroblast growth factor [K04358]
* 111646540: protein phosphatase Slingshot homolog 3-like [K05766; EC 3.1.3.16, 3.1.3.48]
* pdgfrb (111646633): platelet-derived growth factor receptor beta [K05089; EC 2.7.10.1]
* fgf18a (111646663): fibroblast growth factor [K04358]
* ezra (111646815): ezrin-like [K08007]
* fgfr3 (111646819): fibroblast growth factor receptor 3 [K05094; EC 2.7.10.1]
* f2 (111646879): prothrombin [K01313; EC 3.4.21.5]
* 111647195: actin-related protein 2-like [K17260]
* 111647380: melanoma receptor tyrosine-protein kinase-like [K04361; EC 2.7.10.1]
* ssh2b (111647451): protein phosphatase Slingshot homolog 2-like isoform X1 [K05766; EC 3.1.3.16, 3.1.3.48]
* 111647479: LIM domain kinase 1-like [K05743; EC 2.7.11.1]
* actb2 (111647584): actin, cytoplasmic 1 [K05692]
* mylka (111647650): myosin light chain kinase, smooth muscle [K00907; EC 2.7.11.18]
* bcar1 (111647742): breast cancer anti-estrogen resistance protein 1 isoform X1 [K05726]
* ppp1cc (111647878): serine/threonine-protein phosphatase PP1-gamma catalytic subunit [K06269; EC 3.1.3.16]
* myl2b (111647905): myosin regulatory light chain 2 [K10351]
* araf (111647945): serine\/threonine-protein kinase A-Raf-like [K08845; EC 2.7.11.1]
* fgf17 (111648041): fibroblast growth factor 17 isoform X1 [K04358]
* pdgfc (111648147): platelet-derived growth factor C [K05450]
* egf (111648180): pro-epidermal growth factor [K04357]
* diaph2 (111648187): protein diaphanous homolog 2 [K05741]
* vav3a (111648245): guanine nucleotide exchange factor VAV3 [K05730]
* 111648309: integrin alpha-6-like [K06485]
* 111648408: actin related protein 2/3 complex, subunit 5 [K05754]
* 111649083: GTPase KRas [K07827]
* 111649228: myosin regulatory light chain 5 [K12753]
* 111649440: B2 bradykinin receptor-like [K03916]
* 111649465: solute carrier family 9 (sodium/hydrogen exchanger), member 1 [K05742]
* 111649932: phosphoinositide-3-kinase regulatory subunit alpha/beta/delta [K02649]
* pfn2 (111650054): profilin-2 isoform X1 [K05759]
* pip5k1ba (111650106): phosphatidylinositol 4-phosphate 5-kinase type-1 beta-like isoform X1 [K00889; EC 2.7.1.68]
* gsna (111650129): gelsolin-like isoform X1 [K05768]
* ezr (111650530): ezrin [K05762]
* wasf1 (111650572): wiskott-Aldrich syndrome protein family member 1 isoform X1 [K05753]
* 111650706: serine\/threonine-protein kinase PAK 2-like [K04410; EC 2.7.11.1]
* pip5k1ab (111650904): phosphatidylinositol 4-phosphate 5-kinase type-1 alpha-like isoform X1 [K00889; EC 2.7.1.68]
* limk1a (111650934): LIM domain kinase 1-like [K05743; EC 2.7.11.1]
* 111651017: serine\/threonine-protein phosphatase PP1-beta catalytic subunit-like [K06269; EC 3.1.3.16]
* 111651178: actin-related protein 3B-like [K18584]
* 111651267: muscarinic acetylcholine receptor M4-like [K04132]
* 111651354: actin beta/gamma 1 [K05692]
* 111651358: myosin regulatory light chain 5 [K12753]
* 111651451: phosphoinositide-3-kinase regulatory subunit alpha/beta/delta [K02649]
* fgf10a (111651520): fibroblast growth factor [K04358]
* slc9a1a (111651770): sodium/hydrogen exchanger 1 [K05742]
* 111651948: profilin-1-like [K05759]
* 111652032: regulator of cell cycle RGCC [K26108]
* itga10 (111652184): integrin alpha-10 [K06586]
* 111652192: BAI1-associated protein 2 [K05627]
* ppp1cab (111652244): serine\/threonine-protein phosphatase alpha-2 isoform-like [K06269; EC 3.1.3.16]
* mylpfb (111652253): myosin regulatory light chain 2, skeletal muscle isoform-like [K12758]
* pak1 (111652357): serine\/threonine-protein kinase PAK 1-like [K04409; EC 2.7.11.1]
* pak6 (111652444): serine/threonine-protein kinase PAK 6 [K05735; EC 2.7.11.1]
* 111652514: serine\/threonine-protein kinase PAK 2 [K04410; EC 2.7.11.1]
* itgb6 (111652554): integrin beta-6 [K06589]
* 111652560: fibronectin-like isoform X1 [K05717]
* map2k2b (111652614): dual specificity mitogen-activated protein kinase kinase 2-like [K04369; EC 2.7.12.2]
* arhgef12a (111652622): rho guanine nucleotide exchange factor 12 isoform X1 [K07532]
* fgf1a (111652698): fibroblast growth factor 1 [K18496]
* itga8 (111652779): integrin alpha-8 [K06584]
* 111652838: fibroblast growth factor [K04358]
* egfra (111652941): epidermal growth factor receptor [K04361; EC 2.7.10.1]
* arpc3 (111652992): actin-related protein 2/3 complex subunit 3 [K05756]
* rock1 (111653269): rho-associated protein kinase 1 isoform X1 [K04514; EC 2.7.11.39]
* 111653387: rho-associated protein kinase 2-like [K17388; EC 2.7.11.39]
* ins (111653396): insulin [K04526]
* sos1 (111653428): son of sevenless homolog 1 [K03099]
* lpar2a (111653687): lysophosphatidic acid receptor 2-like [K04291]
* pip5k1ca (111653776): phosphatidylinositol 4-phosphate 5-kinase type-1 gamma isoform X1 [K00889; EC 2.7.1.68]
* cfl2 (111653880): cofilin-2 [K05765]
* arhgap35b (111653956): glucocorticoid receptor DNA-binding factor 1 [K05732]
* 111653974: RAC-beta serine\/threonine-protein kinase-like [K04456; EC 2.7.11.1]
* pikfyve (111654079): 1-phosphatidylinositol 3-phosphate 5-kinase isoform X1 [K00921; EC 2.7.1.150]
* itgb5 (111654088): integrin beta-5 [K06588]
* 111654148: profilin-2-like isoform X1 [K05759]
* 111654176: cell division control protein 42 homolog isoform X1 [K04393]
* arhgef7a (111654345): rho guanine nucleotide exchange factor 7 [K13710]
* rras2 (111654503): ras-related protein R-Ras2 [K07830]
* myl7 (111654894): myosin regulatory light chain 2, atrial isoform [K12754]
* fgf10b (111654900): fibroblast growth factor 10 [K04358]
* itga2.2 (111654928): integrin alpha-2 [K06481]
* fgd1 (111654949): FYVE, RhoGEF and PH domain-containing protein 1 [K05720]
* ppp1r12b (111654989): protein phosphatase 1 regulatory subunit 12B [K12329]
* 111655057: integrin alpha 11 [K06587]
* dock1 (111655245): dedicator of cytokinesis protein 1 isoform X1 [K13708]
* pdgfd (111655272): platelet-derived growth factor D [K05450]
* kras (111655355): GTPase KRas isoform X1 [K07827]
* rras (111655614): ras-related protein R-Ras [K07830]
* crkl (111655640): crk-like protein [K04438]
* cfl1 (111655805): cofilin-2-like [K05765]
* 111655888: guanine nucleotide exchange factor VAV [K05730]
* 111655943: lysophosphatidic acid receptor 1 [K04289]
* vav2 (111655946): guanine nucleotide exchange factor VAV2 isoform X1 [K05730]
* arhgap35a (111656009): rho GTPase-activating protein 35 [K05732]
* 111656071: C-crk adapter molecule crk [K04438]
* 111656293: rho-associated protein kinase 2-like [K17388; EC 2.7.11.39]
* map2k2a (111656372): dual specificity mitogen-activated protein kinase kinase 2 [K04369; EC 2.7.12.2]
* git1 (111656442): ARF GTPase-activating protein GIT1 isoform X1 [K05737]
* ssh2a (111656449): protein phosphatase Slingshot homolog 2 isoform X1 [K05766; EC 3.1.3.16, 3.1.3.48]
* cyribb (111656567): protein FAM49B [K27976]
* myl12.1 (111656573): myosin regulatory light chain 2, smooth muscle minor isoform [K12757]
* iqgap1 (111656615): ras GTPase-activating-like protein IQGAP1 [K16848]
* itga1 (111656795): integrin alpha-1 [K06480]
* pak6b (111656890): serine\/threonine-protein kinase PAK 6-like [K05735; EC 2.7.11.1]
* myl12.2 (111657005): myosin regulatory light chain 2, smooth muscle minor isoform-like [K12757]
* itgb3 (111657078): integrin beta-3 isoform X1 [K06493]
* vcl (111657104): vinculin isoform X1 [K05700]
* 111657114: myosin light chain kinase, smooth muscle-like [K00907; EC 2.7.11.18]
* 111657213: focal adhesion kinase 1-like [K05725; EC 2.7.10.2]
* arhgef1 (111657270): rho guanine nucleotide exchange factor 1 isoform X1 [K12330]
* 111657398: B2 bradykinin receptor-like [K03916]
* 111657402: B2 bradykinin receptor-like [K03916]
* 111657410: B2 bradykinin receptor-like [K03916]
* bdkrb1 (111657412): B1 bradykinin receptor-like [K03916]
* fgf22 (111657469): fibroblast growth factor [K04358]
* itga2b (111657524): integrin alpha-IIb-like [K06476]
* 111657570: phosphatidylinositol 4-phosphate 5-kinase type-1 alpha-like [K00889; EC 2.7.1.68]
* mapk3 (111657703): mitogen-activated protein kinase 1-like [K04371; EC 2.7.11.24]
* baiap2a (111657761): BAI1-associated protein 2 [K05627]
* 111657801: T-lymphoma invasion and metastasis-inducing protein 1 [K05731]
* brk1 (111657862): protein BRICK1 [K05752]
* pak4 (111657969): serine\/threonine-protein kinase PAK 4-like [K05734; EC 2.7.11.1]
* actn4 (111657978): alpha-actinin-4 isoform X1 [K05699]
* cxcl12a (111658169): C-X-C motif chemokine 12 [K10031]
* 111658188: vinculin-like isoform X1 [K05700]
* msna (111658296): moesin isoform X1 [K05763]
* itgb3a (111658453): integrin beta-3-like [K06493]
* fgf16 (111658565): fibroblast growth factor 16 [K04358]
* fgf21 (111658620): fibroblast growth factor 21 [K22429]
* 111658703: integrin alpha-M-like [K06461]
* 111658866: rho-related GTP-binding protein RhoA-C [K04513]
* 111658892: phosphatidylinositol 4-phosphate 5-kinase type-1 gamma-like isoform X1 [K00889; EC 2.7.1.68]
* fgfr2 (111658940): fibroblast growth factor receptor 2 isoform X1 [K05093; EC 2.7.10.1]
* itga9 (111658968): integrin alpha-9 [K06585]
* wasf2 (111659362): wiskott-Aldrich syndrome protein family member 2 [K05748]
* akt3b (111659458): RAC-gamma serine\/threonine-protein kinase-like [K04456; EC 2.7.11.1]
* 111659477: ras-related protein R-Ras2-like [K07830]
* itgav (111659520): LOW QUALITY PROTEIN: integrin alpha-V [K06487]
* 111659550: abl interactor 2 [K05751]
* myh10 (111659677): myosin-10-like isoform X1 [K10352]
* 111659755: myosin-9-like isoform X1 [K10352]
* itgb1a (111659838): integrin beta-1-like isoform X1 [K05719]
* fgfr4 (111659966): fibroblast growth factor receptor 4 [K05095; EC 2.7.10.1]
* myl10 (111659975): myosin regulatory light chain 10 [K12756]
* fgf23 (111660016): fibroblast growth factor 23 [K22428]
* 111660017: fibroblast growth factor [K04358]
* ppp1r12a (111660032): protein phosphatase 1 regulatory subunit 12A isoform X1 [K06270]
* chrm2a (111660037): muscarinic acetylcholine receptor M2 [K04130]
* cyfip1 (111660176): cytoplasmic FMR1-interacting protein 1 [K05749]
* pip5k1bb (111660247): phosphatidylinositol 4-phosphate 5-kinase type-1 beta-like [K00889; EC 2.7.1.68]
* limk2 (111660256): LIM domain kinase 2 [K05744; EC 2.7.11.1]
* iqgap2 (111660315): ras GTPase-activating-like protein IQGAP2 isoform X1 [K05767]
* f2r (111660342): proteinase-activated receptor 1 [K03914]
* ssh1a (111660345): protein phosphatase Slingshot homolog 1 [K05766; EC 3.1.3.16, 3.1.3.48]
* 111660400: integrin alpha-M-like [K05718]
* pip4k2b (111660406): phosphatidylinositol 5-phosphate 4-kinase type-2 beta [K00920; EC 2.7.1.149]
* ppp1r12c (111660421): protein phosphatase 1 regulatory subunit 12C [K17457]
* 111660426: LOW QUALITY PROTEIN: integrin alpha-X-like [K05718]
* ppp1caa (111660545): serine\/threonine-protein phosphatase alpha-2 isoform-like [K06269; EC 3.1.3.16]
* mylpfa (111660567): myosin regulatory light chain 2, skeletal muscle isoform-like [K12758]
* mylk5 (111660594): myosin light chain kinase, smooth muscle-like isoform X1 [K00907; EC 2.7.11.18]
* src (111660679): proto-oncogene tyrosine-protein kinase Src isoform X1 [K05704; EC 2.7.10.2]
* 111660814: transforming protein RhoA [K04513]
* mapk1 (111660943): mitogen-activated protein kinase 1 [K04371; EC 2.7.11.24]
* fgf5 (111660967): fibroblast growth factor 5 [K04358]
* mylk4a (111661096): myosin light chain kinase 3-like [K00907; EC 2.7.11.18]
* fgf7 (111661121): fibroblast growth factor 7 [K04358]
* 111661236: guanine nucleotide-binding protein G(I)/G(S)/G(O) subunit gamma-12 [K04347]
* scinlb (111661259): gelsolin-like isoform X1 [K05768]
* 111661265: phosphatidylinositol 4,5-bisphosphate 3-kinase catalytic subunit alpha isoform [K00922; EC 2.7.1.153]
* 111661385: rho-associated protein kinase 2-like isoform X1 [K17388; EC 2.7.11.39]
* ezrb (111661495): ezrin-like [K08007]
* 111661496: serine\/threonine-protein phosphatase PP1-beta catalytic subunit-like [K06269; EC 3.1.3.16]
* chrm5b (111661522): muscarinic acetylcholine receptor M5 [K04133]
* enah (111661555): protein enabled homolog [K05746]
* hrasa (111661823): GTPase HRas [K02833]
* itga5 (111661895): integrin alpha-5-like [K06484]
* actr2b (111662009): actin-related protein 2 isoform X1 [K17260]
* tmsb4x (111662084): thymosin beta-4 [K05764]
* 111662291: Ras homolog gene family, member A [K04513]
* ptk2aa (111662376): focal adhesion kinase 1 isoform X1 [K05725; EC 2.7.10.2]
* 111662461: myosin-9-like isoform X1 [K10352]
* 111662481: myosin-10-like isoform X1 [K10352]
* scinla (111662594): gelsolin-like [K05768]
* gng12b (111662606): guanine nucleotide-binding protein G(I)/G(S)/G(O) subunit gamma-12-like [K04347]
* diaph1 (111662758): protein diaphanous homolog 1 isoform X1 [K05740]
* pip4k2aa (111662888): phosphatidylinositol 5-phosphate 4-kinase type-2 alpha isoform X1 [K00920; EC 2.7.1.149]
* spata13 (111662895): Rho guanine nucleotide exchange factor 4/29 [K05769]
* c8g (111662985): complement component C8 gamma chain [K03999]
* chrm5a (111663115): muscarinic acetylcholine receptor M5-like [K04133]
* gna12a (111663289): guanine nucleotide-binding protein subunit alpha-12 [K04346]
* arpc1a (111663292): actin related protein 2/3 complex, subunit 1A/1B [K05757]
* 111663305: actin related protein 2/3 complex, subunit 1A/1B [K05757]
* 111663445: actin-related protein 3 [K18584]
* 111663462: fibroblast growth factor [K04358]
* itgb2 (111663463): integrin beta-2-like [K06464]
* 111663602: fibroblast growth factor [K04358]
* 111663662: neural Wiskott-Aldrich syndrome protein [K23612]
* chrm3a (111663742): muscarinic acetylcholine receptor M3-like isoform X1 [K04131]
* braf (111664218): serine/threonine-protein kinase B-raf isoform X1 [K04365; EC 2.7.11.1]
* chrm3b (111664301): muscarinic acetylcholine receptor M1-like [K04131]
* rac3b (111664334): ras-related C3 botulinum toxin substrate 3 [K07861]
* baiap2b (111664381): BAI1-associated protein 2 [K05627]
* fgfr1b (111664470): fibroblast growth factor receptor 1-A-like [K04362; EC 2.7.10.1]
* 111664630: insulin [K04526]
* tmsb2 (111664638): thymosin, beta 4 [K05764]
* cyfip2 (111664651): cytoplasmic FMR1 interacting protein [K05749]
* ssh1b (111664875): protein phosphatase Slingshot homolog 1-like [K05766; EC 3.1.3.16, 3.1.3.48]
* wasla (111665087): neural Wiskott-Aldrich syndrome protein [K23612]
* 111665237: actin-related protein 3 [K18584]
* arpc2 (111665269): actin-related protein 2/3 complex subunit 2 [K05758]
* arhgef7b (111665334): Rho guanine nucleotide exchange factor 7 [K13710]
* 111665347: thymosin, beta 4 [K05764]
* 111665361: serine\/threonine-protein phosphatase PP1-gamma catalytic subunit B-like [K06269; EC 3.1.3.16]
* 111665370: radixin-like [K05762]
* 111665388: integrin alpha-3-like isoform X1 [K06482]
* akt2 (111665447): RAC-beta serine\/threonine-protein kinase [K04456; EC 2.7.11.1]
* 111665471: tyrosine kinase receptor Cad96Ca-like isoform X1 [K04362; EC 2.7.10.1]
* arhgef4 (111665495): rho guanine nucleotide exchange factor 4 isoform X1 [K05769]
* mos (111665502): proto-oncogene serine/threonine-protein kinase mos [K04367; EC 2.7.11.1]
* cxcl12b (111665567): C-X-C motif chemokine 12 [K10031]
* 111665702: cell division control protein 42 homolog [K04393]
* itga4 (111665788): integrin alpha-4 [K06483]
* 111665874: serine\/threonine-protein kinase PAK 2-like [K04410; EC 2.7.11.1]
* sos2 (111665903): son of sevenless homolog 2 [K03099]
* actn1 (111665914): alpha-actinin-1 isoform X1 [K05699]
* 111666059: fibroblast growth factor 23 [K22428]
* 111666097: fibroblast growth factor [K04358]
* 111666241: serine\/threonine-protein kinase PAK 3 isoform X1 [K05733; EC 2.7.11.1]
* arhgef6 (111666346): Rho guanine nucleotide exchange factor 6 [K05729]
* rhoab (111666387): rho-related GTP-binding protein RhoA-B-like [K04513]
* c8a (111666488): complement component C8 alpha chain [K03997]
* c8b (111666489): complement component C8 beta chain [K03998]
* 111666497: C-X-C chemokine receptor type 4-like [K04189]
* fgf8b (111666638): fibroblast growth factor [K04358]
* myh11a (111666716): myosin-11 isoform X1 [K10352]
* 111666761: proteinase-activated receptor 1-like [K03914]
* c9 (111666768): complement component C9 [K04000]
* pik3r1 (111666834): phosphatidylinositol 3-kinase regulatory subunit alpha isoform X1 [K02649]
* 111666970: protein phosphatase 1 regulatory subunit 12A [K06270]
* map2k1 (111667016): dual specificity mitogen-activated protein kinase kinase 1 isoform X1 [K04368; EC 2.7.12.2]
* itgb4 (111667085): integrin beta-4 [K06525]
* gna13b (111667200): guanine nucleotide-binding protein subunit alpha-13 [K04639]
* 111667247: actin related protein 2/3 complex, subunit 1A/1B [K05757]
* mrasa (111667451): ras-related protein M-Ras [K07831]
* 111667536: ras-related C3 botulinum toxin substrate 1-like [K04392]
* pdgfab (111667551): platelet-derived growth factor subunit A [K04359]
* 111667708: neural Wiskott-Aldrich syndrome protein [K23612]
* arpc4 (111667728): actin related protein 2/3 complex, subunit 4 [K05755]
* myl9b (111667752): myosin regulatory light polypeptide 9 [K12755]
* 111667829: phosphatidylinositol 5-phosphate 4-kinase type-2 gamma-like isoform X1 [K00920; EC 2.7.1.149]
* 111668360: diaphanous 3 [K05745]
* 111668384: C-X-C chemokine receptor type 4-like [K04189]
* 111668415: integrin beta-1-like isoform X1 [K05719]
* itga6a (111668527): integrin alpha-6 isoform X1 [K06485]
* c5 (111668547): complement C5 [K03994]
* cdc42 (111668623): cell division control protein 42 homolog isoform X1 [K04393]
* 111668658: integrin alpha-5-like [K06484]
* cxcr4b (111668748): C-X-C chemokine receptor type 4 [K04189]
* 111668768: fibronectin-like [K05717]
* 111668872: lysophosphatidic acid receptor 6-like [K04275]
* pik3cb (111668884): phosphatidylinositol 4,5-bisphosphate 3-kinase catalytic subunit beta isoform [K00922; EC 2.7.1.153]
* 111669019: rho-related GTP-binding protein RhoA-C-like [K04513]
* 111669021: rho-related GTP-binding protein RhoA-D-like [K04513]
* fgf4 (111669267): fibroblast growth factor 4 [K04358]
* fgf3 (111669279): fibroblast growth factor 3 [K04358]
* fgf19 (111669309): fibroblast growth factor 19 [K22603]
* c6.2 (111669341): complement component C6 isoform X1 [K03995]
* 111669342: complement component 7 [K03996]
* fgf8a (111669451): fibroblast growth factor 8 isoform X1 [K04358]
* cfl1l (111669454): cofilin-2-like [K05765]
* 111669615: muscarinic acetylcholine receptor M4-like [K04132]
* cdc42l (111669926): cell division control protein 42 homolog [K04393]
* itga11a (111670134): integrin alpha-11 [K06587]
* nckap1l (111670176): nck-associated protein 1-like [K05750]
* itga7 (111670186): integrin alpha-7 isoform X1 [K06583]
* apc (111670241): adenomatous polyposis coli protein isoform X1 [K02085]
* abi2 (111670329): abl interactor 2 isoform X1 [K05751]
* chrm4a (111670361): muscarinic acetylcholine receptor M4 [K04132]
* 111670459: serine\/threonine-protein phosphatase PP1-beta catalytic subunit [K06269; EC 3.1.3.16]
* 111670553: phosphoinositide-3-kinase regulatory subunit alpha/beta/delta [K02649]
* pik3cd (111670636): phosphatidylinositol 4,5-bisphosphate 3-kinase catalytic subunit delta isoform [K00922; EC 2.7.1.153]
* myl2a (111670903): myosin regulatory light chain 2 [K10351]
* 111670942: paxillin [K05760]
* arpc4l (111670949): actin-related protein 2/3 complex subunit 4 [K05755]
* pik3r2 (111671089): phosphoinositide-3-kinase regulatory subunit alpha/beta/delta [K02649]
* 111671107: integrin alpha-6-like isoform X1 [K06485]
* 111671142: platelet-derived growth factor receptor beta-like [K05089; EC 2.7.10.1]
* 111671210: muscarinic acetylcholine receptor M2-like [K04130]
* crk (111671297): C-crk adapter molecule crk [K04438]
* pik3r3b (111671597): phosphatidylinositol 3-kinase regulatory subunit gamma isoform X1 [K02649]
* apc2 (111671636): adenomatosis polyposis coli protein [K02085]
* 111671654: phosphatidylinositol 4,5-bisphosphate 3-kinase catalytic subunit alpha isoform-like isoform X1 [K00922; EC 2.7.1.153]
* kng1 (111671655): kininogen-1-like isoform X1 [K03898]
* mylk4b (111671734): myosin light chain kinase 2, skeletal\/cardiac muscle-like isoform X1 [K00907; EC 2.7.11.18]
* 111671871: Ras-related C3 botulinum toxin substrate 2 [K07860]
* rac1a (111672005): ras-related C3 botulinum toxin substrate 1 [K04392]
* itga3b (111672042): integrin alpha-3 [K06482]
* 111672059: fibroblast growth factor 1 [K18496]
* 111672131: insulin [K04526]
* raf1a (111672203): RAF proto-oncogene serine/threonine-protein kinase isoform X1 [K04366; EC 2.7.11.1]
* fgd (111672205): FYVE, RhoGEF and PH domain-containing protein 3 [K05722]
* cyria (111672631): CYFIP-related Rac1 interactor [K27976]
* pak5 (111672671): serine/threonine-protein kinase PAK 5 isoform X1 [K05736; EC 2.7.11.1]
* actr2a (111672889): actin-related protein 2-A [K17260]
* vav1 (111672948): proto-oncogene vav isoform X1 [K05730]
* actb1 (111673001): actin, cytoplasmic 1 [K05692]
* 111673222: Rho guanine nucleotide exchange factor 12 [K07532]
* akt1 (111673263): RAC-alpha serine/threonine-protein kinase isoform X1 [K04456; EC 2.7.11.1]
* fam49al (111673318): CYFIP-related Rac1 interactor [K27976]
* 111673426: platelet-derived growth factor subunit A [K04359]
* 111673433: lysophosphatidic acid receptor 2-like [K04291]
* pdgfba (111673435): platelet-derived growth factor subunit B [K17386]
* 111673547: guanine nucleotide-binding protein subunit alpha-13-like [K04639]
* 111673607: phosphatidylinositol 4,5-bisphosphate 3-kinase catalytic subunit alpha isoform-like isoform X1 [K00922; EC 2.7.1.153]
* 111673732: rho-associated protein kinase 2-like [K17388; EC 2.7.11.39]
* pip4k2ca (111673833): phosphatidylinositol 5-phosphate 4-kinase type-2 gamma [K00920; EC 2.7.1.149]

Compounds on the reference map, across all species:
1-Acyl-sn-glycerol 3-phosphate; Acetylcholine; 1-Phosphatidyl-D-myo-inositol 4,5-bisphosphate; Phosphatidylinositol-3,4,5-trisphosphate; 1-Phosphatidyl-1D-myo-inositol 3,4-bisphosphate

Related pathways:
* MAPK signaling pathway; Focal adhesion; Adherens junction
